A KEGG organism pathway
Organism: Dinoponera quadriceps (Eukaryotes > Animals > Insects > Hymenoptera)
Projected from a reference pathway through KEGG orthologs, so not all of it need apply to this organism.

Interactions and regulation (reference wiring, genes placed by orthology)
* 106745218 [ANO4] changes state to Phosphatidylserine.
* 106742223 [XKR4_6_7] changes state to Phosphatidylserine.
* ATP8A/106742214 [ATP11] binds CDC50.
* ATP8A/106742214 [ATP11] changes state to Phosphatidylserine.
* Prostaglandin E2 activates 106751864 [PTGER4].
* 106751864 [PTGER4] indirectly activates CrebB.
* drpr binds 106745770 [GULP1].
* 106745770 [GULP1] activates Rac1/Mtl/106744056 [RAC1].
* hop phosphorylates rl.
* Dsor1 phosphorylates rl.
* rl indirectly induces expression of SERCA.
* SERCA indirectly inhibits CaMKII.
* CaMKII phosphorylates 106751692 [P38].
* 106751692 [P38] phosphorylates MAPk-Ak2.
* Crk activates mbc by binding.
* mbc activates Rac1/Mtl/106744056 [RAC1].
* Ced-12 binds mbc.
* Mkp3 inhibits rl.
* NAD+ activates Sirt1.
* Sirt1 activates exd.
* Vps11 group (Vps11, Vps16A, dor, car, Vps39, lt) binds Rab7.

Genes
* 106748001: caspase-1-like isoform X1 [K04397; EC 3.4.22.60]
* 106742148: caspase-1-like isoform X1 [K04397; EC 3.4.22.60]
* Sk2 (106746254): sphingosine kinase 1 [K04718; EC 2.7.1.91]
* Tace (106750237): ADAM 17-like protease [K06059; EC 3.4.24.86]
* 106751921: disintegrin and metalloproteinase domain-containing protein 10 [K06704; EC 3.4.24.81]
* kuz (106741621): disintegrin and metalloproteinase domain-containing protein 10 isoform X1 [K06704; EC 3.4.24.81]
* sima (106746057): uncharacterized protein LOC106746057 isoform X1 [K08268]
* tgo (106751728): aryl hydrocarbon receptor nuclear translocator homolog isoform X1 [K09097]
* hop (106749378): tyrosine-protein kinase hopscotch [K04447; EC 2.7.10.2]
* rl (106749090): mitogen-activated protein kinase 1 isoform X1 [K04371; EC 2.7.11.24]
* Dsor1 (106745029): dual specificity mitogen-activated protein kinase kinase dSOR1 isoform X1 [K04368; EC 2.7.12.2]
* 106751864: prostaglandin E2 receptor EP2 subtype isoform X1 [K04261]
* CrebB (106743926): cyclic AMP-responsive element-binding protein 1 isoform X1 [K05870]
* SERCA (106747965): calcium-transporting ATPase sarcoplasmic/endoplasmic reticulum type isoform X1 [K05853; EC 7.2.2.10]
* CaMKII (106742123): calcium/calmodulin-dependent protein kinase type II alpha chain isoform X1 [K04515; EC 2.7.11.17]
* 106751692: mitogen-activated protein kinase 14B-like [K04441; EC 2.7.11.24]
* MAPk-Ak2 (106742764): MAP kinase-activated protein kinase 2 isoform X1 [K04443; EC 2.7.11.1]
* Mkp3 (106747997): dual specificity protein phosphatase Mpk3 [K04459; EC 3.1.3.16, 3.1.3.48]
* 106745218: anoctamin-4 isoform X1 [K19499]
* 106742223: XK-related protein 6-like [K26811]
* ATP8A (106745602): probable phospholipid-transporting ATPase IA isoform X1 [K14802; EC 7.6.2.1]
* 106742214: probable phospholipid-transporting ATPase IF [K26934; EC 7.6.2.1]
* CDC50 (106749774): cell cycle control protein 50A isoform X1 [K26935]
* Fak (106745467): focal adhesion kinase 1 isoform X1 [K05725; EC 2.7.10.2]
* Crk (106747621): adapter molecule Crk [K04438]
* Ced-12 (106744882): engulfment and cell motility protein 1 [K12366]
* mbc (106752347): dedicator of cytokinesis protein 1 isoform X1 [K13708]
* 106744056: ras-like GTP-binding protein RhoL [K04392]
* Rac1 (106742160): ras-related protein Rac1 [K04392]
* Mtl (106741383): ras-related C3 botulinum toxin substrate 1 [K04392]
* Calr (106750318): calreticulin [K08057]
* drpr (106748033): multiple epidermal growth factor-like domains protein 10 isoform X1 [K24068]
* 106745770: PTB domain-containing engulfment adapter protein 1-like [K23285]
* Vps8 (106750216): vacuolar protein sorting-associated protein 8 homolog [K20178]
* Vps11 (106751820): vacuolar protein sorting-associated protein 11 homolog [K20179]
* Vps16A (106741222): vacuolar protein sorting-associated protein 16 homolog [K20180]
* dor (106745301): vacuolar protein sorting-associated protein 18 homolog isoform X1 [K20181]
* car (106751918): vacuolar protein sorting-associated protein 33A [K20182]
* Rab14 (106743834): ras-related protein Rab-14 [K07881]
* Vps39 (106748456): vam6/Vps39-like protein isoform X1 [K20183]
* lt (106752386): vacuolar protein sorting-associated protein 41 homolog isoform X1 [K20184]
* Rab7 (106746633): ras-related protein Rab-7a [K07897; EC 3.6.5.2]
* arg (106744343): arginase, hepatic [K01476; EC 3.5.3.1]
* 106749110: ornithine decarboxylase 2-like [K01581; EC 4.1.1.17]
* 106749113: ornithine decarboxylase 2-like [K01581; EC 4.1.1.17]
* 106750876: LOW QUALITY PROTEIN: ornithine decarboxylase 2-like [K01581; EC 4.1.1.17]
* 106749386: ornithine decarboxylase 2-like [K01581; EC 4.1.1.17]
* 106746584: ornithine decarboxylase 1-like isoform X1 [K01581; EC 4.1.1.17]
* whd (106750933): carnitine O-palmitoyltransferase 1, liver isoform isoform X1 [K08765; EC 2.3.1.21]
* RFeSP (106750734): cytochrome b-c1 complex subunit Rieske, mitochondrial [K00411; EC 7.1.1.8]
* 106752105: cytochrome b-c1 complex subunit Rieske, mitochondrial-like [K00411; EC 7.1.1.8]
* Sirt1 (106741183): NAD-dependent protein deacetylase sirtuin-1 [K11411; EC 2.3.1.286]
* exd (106752155): homeobox protein extradenticle isoform X1 [K09355]
* 106742400: lipase 3 [K01052; EC 3.1.1.13]
* 106747278: lipase 3 isoform X1 [K01052; EC 3.1.1.13]
* 106750577: gastric triacylglycerol lipase-like [K01052; EC 3.1.1.13]
* 106741419: lipase 3-like [K01052; EC 3.1.1.13]
* 106741509: lipase 3-like [K01052; EC 3.1.1.13]
* 106751332: lipase 3-like [K01052; EC 3.1.1.13]
* 106750494: lipase 3-like isoform X1 [K01052; EC 3.1.1.13]
* 106747683: group XV phospholipase A2-like isoform X1 [K06129; EC 3.1.1.5]
* Glut1 (106749331): glucose transporter type 1 isoform X1 [K07299]
* 106746701: solute carrier family 2, facilitated glucose transporter member 1-like isoform X1 [K07299]
* 106749128: tyrosine-protein phosphatase corkscrew-like isoform X1 [K07293; EC 3.1.3.48]

Name of this pathway: Efferocytosis - Dinoponera quadriceps
KEGG pathway dqu04148
Class: Cellular Processes > Transport and catabolism
